Bladder cancer - Equus asinus (ass)
KEGG pathway eai05219
Organism: Equus asinus (ass) (Eukaryotes > Animals > Mammals > Perissodactyla)
The steps and any description are KEGG's general ones. This genome's genes are matched to them by orthology.
Class: Human Diseases > Cancer: specific types

## Interactions and regulation (reference wiring, genes placed by orthology)
HRAS activates BRAF group (BRAF, RAF1, ARAF, 106830991 [RAF1]).
BRAF group activates MAP2K1/MAP2K2 by phosphorylation.
MAP2K1/MAP2K2 activates MAPK3/MAPK1 by phosphorylation.
MAPK3/MAPK1 activates RPS6KA5 by phosphorylation.
FGFR3 acts indirectly on HRAS group (HRAS, KRAS, NRAS, 106829397 [KRAS]).
HRAS group activates BRAF group.
RASSF1 has lost its interaction with HRAS group.
DAPK1/DAPK3/DAPK2 has lost its interaction with MAPK3/MAPK1.
106824796 [CDKN2A] has lost its interaction with MDM2.
MDM2 inhibits TP53.
CDKN1A has lost its interaction with the complex of CDK4 + CCND1.
The complex of CDK4 + CCND1 phosphorylates RB1.
106824796 [CDKN2A] has lost its interaction with the complex of CDK4 + CCND1.
E2F1/E2F2/E2F3 dissociates from RB1.
EGF activates ERBB2 and EGFR.

## Genes
TYMP (106846014): thymidine phosphorylase [K00758; EC 2.4.2.4]
MMP1 (106843117): interstitial collagenase [K01388; EC 3.4.24.7]
MMP2 (106822484): 72 kDa type IV collagenase [K01398; EC 3.4.24.24]
MMP9 (106843045): matrix metalloproteinase-9 isoform X1 [K01403; EC 3.4.24.35]
CDK4 (106833016): cyclin-dependent kinase 4 [K02089; EC 2.7.11.22]
HRAS (106824973): GTPase HRas isoform X1 [K02833]
EGF (106829795): LOW QUALITY PROTEIN: pro-epidermal growth factor [K04357]
EGFR (106824133): epidermal growth factor receptor isoform X1 [K04361; EC 2.7.10.1]
BRAF (106842618): serine/threonine-protein kinase B-raf isoform X8 [K04365; EC 2.7.11.1]
RAF1 (106829345): RAF proto-oncogene serine/threonine-protein kinase isoform X1 [K04366; EC 2.7.11.1]
106830991: LOW QUALITY PROTEIN: RAF proto-oncogene serine/threonine-protein kinase-like [K04366; EC 2.7.11.1]
MAP2K1 (106840602): dual specificity mitogen-activated protein kinase kinase 1 isoform X1 [K04368; EC 2.7.12.2]
MAP2K2 (106832322): dual specificity mitogen-activated protein kinase kinase 2 [K04369; EC 2.7.12.2]
MAPK3 (106845632): mitogen-activated protein kinase 3 [K04371; EC 2.7.11.24]
MAPK1 (106848262): mitogen-activated protein kinase 1 [K04371; EC 2.7.11.24]
MYC (106824829): myc proto-oncogene protein isoform X3 [K04377]
RPS6KA5 (106825387): ribosomal protein S6 kinase alpha-5 [K04445; EC 2.7.11.1]
TP53 (106844218): cellular tumor antigen p53 [K04451]
CCND1 (106844248): G1/S-specific cyclin-D1 [K04503]
ERBB2 (106826341): receptor tyrosine-protein kinase erbB-2 [K05083; EC 2.7.10.1]
FGFR3 (106830606): fibroblast growth factor receptor 3 isoform X1 [K05094; EC 2.7.10.1]
VEGFA (106828747): vascular endothelial growth factor A isoform X1 [K05448]
CDH1 (106822455): cadherin-1 [K05689]
SRC (106835088): proto-oncogene tyrosine-protein kinase Src [K05704; EC 2.7.10.2]
RB1 (106829635): retinoblastoma-associated protein isoform X1 [K06618]
E2F3 (106847694): transcription factor E2F3 isoform X3 [K06620]
106824796: cyclin-dependent kinase 4 inhibitor B-like isoform X1 [K06621]
CDKN1A (106824579): cyclin-dependent kinase inhibitor 1 [K06625]
MDM2 (106843578): E3 ubiquitin-protein ligase Mdm2 isoform X1 [K06643; EC 2.3.2.27]
KRAS (106825548): GTPase KRas isoform X2 [K07827]
106829397: GTPase KRas [K07827]
NRAS (106835678): GTPase NRas [K07828]
HBEGF (106823779): heparin-binding EGF-like growth factor [K08523]
DAPK1 (106822011): death-associated protein kinase 1 isoform X1 [K08803; EC 2.7.11.1]
DAPK3 (106832364): death-associated protein kinase 3 [K08803; EC 2.7.11.1]
DAPK2 (106837203): death-associated protein kinase 2 isoform X1 [K08803; EC 2.7.11.1]
ARAF (106847984): serine/threonine-protein kinase A-Raf isoform X1 [K08845; EC 2.7.11.1]
E2F2 (106839983): transcription factor E2F2 [K09389]
RASSF1 (106830734): Ras association domain-containing protein 1 [K09850]
CXCL8 (106835113): interleukin-8 [K10030]
THBS1 (106835162): thrombospondin-1 [K16857]
E2F1 (106823225): LOW QUALITY PROTEIN: transcription factor E2F1 [K17454]
UPK3A (106845966): uroplakin-3a isoform X1 [K19520]
